# Other glycan degradation - Enterobacter chengduensis
KEGG pathway echg00511
Organism: Enterobacter chengduensis (Prokaryotes > Bacteria > Enterobacteria > Enterobacter)
Genes are placed on KEGG's reference pathway by orthology. The organism may not use every step.
Class: Metabolism > Glycan biosynthesis and metabolism

Genes:
FY206_06415: beta-galactosidase [K01190; EC 3.2.1.23]
FY206_03020: family 20 glycosylhydrolase [K12373; EC 3.2.1.52]
FY206_12720: glycoside hydrolase family 2 [K01192; EC 3.2.1.25]
FY206_18020: N(4)-(beta-N-acetylglucosaminyl)-L-asparaginase [K01444; EC 3.5.1.26]
